Glycosaminoglycan degradation - Zeus faber (John dory)
KEGG pathway zfa00531
Organism: Zeus faber (John dory) (Eukaryotes > Animals > Fishes > Zeiformes)
Projected from a reference pathway through KEGG orthologs, so not all of it need apply to this organism.
Only part of this genome's gene assignments is listed here.
Class: Metabolism > Glycan biosynthesis and metabolism

Reactions:
  (GlcA)2 (GlcN)1 (GlcNAc)1 (LIdoA)1 (S)3 => (GlcA)2 (GlcN)1 (GlcNAc)1 (S)3. G13035 + H2O <=> G13036 + L-Iduronic acid (R07813, EC 3.2.1.76). Catalysed by L-iduronidase: idua (307232240).
  (GlcA)2 (GlcN)1 (GlcNAc)1 (S)2 => (GlcA)2 (GlcNAc)2 (S)2. Acetyl-CoA + G13037 <=> CoA + G13038 (R07815, EC 2.3.1.78). Catalysed by heparan-alpha-glucosaminide N-acetyltransferase: hgsnat (307228693), LOC307242119 (307242119).
  (GalNAc)2 (GlcA)1 (LIdoA)1 (S)2 => (GalNAc)2 (GlcA)1 (S)2. G13042 + H2O <=> G12336 + L-Iduronic acid (R07822, EC 3.2.1.76). Catalysed by L-iduronidase: idua.
